Valine, leucine, and isoleucine metabolism in Micromonospora cremea DSM 45599
Subsystem of EMBL GEMs Micromonospora cremea DSM 45599, a genome-scale metabolic model of Micromonospora cremea DSM 45599. It holds 20 reactions and 19 genes.
The model file names no subsystems; reactions are grouped by the subsystem or pathway that their identifiers have in BiGG, VMH, KEGG or MetaCyc, so a group may be only a fragment of its pathway.

reaction | equation | compartment | EC | gene rule | PMID
3HBCOAHL: 3-hydroxyisobutyryl-CoA hydrolase | H2O + (S)-3-Hydroxyisobutyryl-CoA -> CoA + H+ + 3-Hydroxy-2-methylpropanoate | cytosol | 3.1.2.4 | - | -
HIBDkt: 3-hydroxyisobutyrate dehydrogenase | NAD+ + 3-Hydroxy-2-methylpropanoate -> H+ + NADH + (S)-Methylmalonate semialdehyde | cytosol | 1.1.1.35 | WP_074310117.1 | -
ACLS: Acetolactate synthase | H+ + 2 Pyruvate -> (S)-2-Acetolactate + CO2 | cytosol | 2.2.1.6 | (WP_074309839.1 and WP_074317648.1) or (WP_074317063.1 and WP_074317648.1) or (WP_074317593.1 and WP_074317648.1) or (WP_074317646.1 and WP_074317648.1) | -
KARA1: Ketol-acid reductoisomerase (2,3-dihydroxy-3-methylbutanoate) | (R)-2,3-Dihydroxy-3-methylbutanoate + NADP+ <-> (S)-2-Acetolactate + H+ + NADPH | cytosol | 1.1.1.86 | WP_074317649.1 | -
ACOADH2: Acyl CoA dehydrogenase  isobutyryl CoA | O2 + 2 Isobutyryl-CoA -> 2 H2O + 2 2-Methylprop-2-enoyl-CoA | cytosol | 1.3.99.2 | WP_074315066.1 or WP_074315648.1 | -
DHAD1: Dihydroxy-acid dehydratase (2,3-dihydroxy-3-methylbutanoate) | (R)-2,3-Dihydroxy-3-methylbutanoate -> 3-Methyl-2-oxobutanoate + H2O | cytosol | 4.2.1.9 | WP_074319213.1 | -
IPPS: 2-isopropylmalate synthase | 3-Methyl-2-oxobutanoate + Acetyl-CoA + H2O -> 3-Carboxy-3-hydroxy-4-methylpentanoate + CoA + H+ | cytosol | 2.3.3.13 | WP_074315207.1 | -
IPPMIb: 2-isopropylmalate hydratase | 2-Isopropylmaleate + H2O <-> 3-Carboxy-3-hydroxy-4-methylpentanoate | cytosol | 4.2.1.33 | WP_074317680.1 and WP_074317682.1 | -
VALDHr: Valine dehydrogenase | H2O + NAD+ + L-Valine <-> 3-Methyl-2-oxobutanoate + H+ + NADH + Ammonium | cytosol | 1.4.1.23, 1.4.1.9 | WP_074315845.1 | -
VALTA: Valine transaminase | 2-Oxoglutarate + L-Valine <-> 3-Methyl-2-oxobutanoate + L-Glutamate | cytosol | 2.6.1.6 | WP_074317658.1 | -
ILETA: Isoleucine transaminase | 2-Oxoglutarate + L-Isoleucine <-> (S)-3-Methyl-2-oxopentanoate + L-Glutamate | cytosol | 2.6.1.42 | WP_074317658.1 | -
LEUTA: Leucine transaminase | 2-Oxoglutarate + L-Leucine <-> 4-Methyl-2-oxopentanoate + L-Glutamate | cytosol | 2.6.1.67 | WP_074317658.1 | -
LLEUDr: L leucine dehydrogenase | H2O + L-Leucine + NAD+ <-> 4-Methyl-2-oxopentanoate + H+ + NADH + Ammonium | cytosol | 1.4.1.9 | WP_074315845.1 | -
IPMD: 3-isopropylmalate dehydrogenase | 3-Carboxy-2-hydroxy-4-methylpentanoate + NAD+ -> 3-Carboxy-4-methyl-2-oxopentanoate + H+ + NADH | cytosol | 1.1.1.85 | WP_074317656.1 | -
OMCDC: 2-Oxo-4-methyl-3-carboxypentanoate decarboxylation | 3-Carboxy-4-methyl-2-oxopentanoate + H+ -> 4-Methyl-2-oxopentanoate + CO2 | cytosol | 1.1.1.85 | none (spontaneous) | -
IPPMIa: 3-isopropylmalate dehydratase | 3-Carboxy-2-hydroxy-4-methylpentanoate <-> 2-Isopropylmaleate + H2O | cytosol | 4.2.1.33 | WP_074317680.1 and WP_074317682.1 | -
THRD_L: L-threonine deaminase | L-Threonine -> 2-Oxobutanoate + Ammonium | cytosol | 4.3.1.19 | WP_074314737.1 or WP_074316914.1 or WP_084757613.1 | -
ACHBS: 2-aceto-2-hydroxybutanoate synthase | 2-Oxobutanoate + H+ + Pyruvate -> (S)-2-Aceto-2-hydroxybutanoate + CO2 | cytosol | 2.2.1.6 | - | -
KARA2: Ketol-acid reductoisomerase (2-Acetolactate) | (S)-2-Aceto-2-hydroxybutanoate + H+ + NADPH <-> (R)-2,3-Dihydroxy-3-methylpentanoate + NADP+ | cytosol | 1.1.1.86 | WP_074317649.1 | -
DHAD2: Dihydroxy-acid dehydratase (2,3-dihydroxy-3-methylpentanoate) | (R)-2,3-Dihydroxy-3-methylpentanoate -> (S)-3-Methyl-2-oxopentanoate + H2O | cytosol | 4.2.1.9 | WP_074319213.1 | -